Glycolysis in Bacteroides stercorirosoris

Class: Carbohydrate degradation. Proteins placed by automatic annotation (unreviewed entries).

Sub-pathway: D-glyceraldehyde 3-phosphate and glycerone phosphate from D-glucose
Step 2 of 4: glucose-6-phosphate isomerase (EC 5.3.1.9). Genes: pgi (SAMN05444350_12729, A0A1M6J7F3)
  alpha-D-glucose 6-phosphate = beta-D-fructose 6-phosphate [RHEA:11816]
Step 3 of 4: diphosphate--fructose-6-phosphate 1-phosphotransferase (EC 2.7.1.90). Genes: pfp (SAMN05444350_12053, A0A1M6HY93)
  beta-D-fructose 6-phosphate + diphosphate = beta-D-fructose 1,6-bisphosphate + phosphate + H(+) [RHEA:13613]
Step 3 of 4: 6-phosphofructokinase (EC 2.7.1.11). Genes: pfkA (SAMN05444350_10669, A0A1M6DC30), pfkA (SAMN05444350_12655, A0A1M6J352)
  beta-D-fructose 6-phosphate + ATP = beta-D-fructose 1,6-bisphosphate + ADP + H(+) [RHEA:16109]

Sub-pathway: D-glyceraldehyde 3-phosphate from glycerone phosphate
Step 1 of 1: triose-phosphate isomerase (EC 5.3.1.1). Genes: tpiA (SAMN05444350_13522, A0A1M6K8L0)
  D-glyceraldehyde 3-phosphate = dihydroxyacetone phosphate [RHEA:18585]

Sub-pathway: pyruvate from D-glyceraldehyde 3-phosphate
Step 2 of 5: phosphoglycerate kinase (EC 2.7.2.3). Genes: pgk (SAMN05444350_104107, A0A1M6CEN9)
  (2R)-3-phosphoglycerate + ATP = (2R)-3-phospho-glyceroyl phosphate + ADP [RHEA:14801]
Step 3 of 5: phosphoglycerate mutase (2,3-diphosphoglycerate-dependent) (EC 5.4.2.11); phosphoglycerate mutase (2,3-diphosphoglycerate-independent) (EC 5.4.2.12). Genes: gpmI (SAMN05444350_106160, A0A1M6DHN9), gpmA (SAMN05444350_14612, A0A1M6LBB1)
  (2R)-2-phosphoglycerate = (2R)-3-phosphoglycerate [RHEA:15901]
Step 4 of 5: phosphopyruvate hydratase (EC 4.2.1.11). Genes: eno (SAMN05444350_12358, A0A1M6IJV4)
  (2R)-2-phosphoglycerate = phosphoenolpyruvate + H2O [RHEA:10164]
Step 5 of 5: pyruvate kinase (EC 2.7.1.40). Genes: SAMN05444350_10168 (A0A1M6A6Z1)
  pyruvate + ATP = phosphoenolpyruvate + ADP + H(+) [RHEA:18157]
